Organism: Nitrosomonas cryotolerans ATCC 49181. Proteins placed by automatic annotation (unreviewed entries).

Sub-pathway: menaquinol from 1,4-dihydroxy-2-naphthoate
Step 2 of 2: demethylmenaquinone methyltransferase (EC 2.1.1.163); 2-methoxy-6-polyprenyl-1,4-benzoquinol methylase (EC 2.1.1.201). Genes: ubiE (SAMN02743940_1497, A0A1N6I266)
  a 2-demethylmenaquinol + S-adenosyl-L-methionine = a menaquinol + S-adenosyl-L-homocysteine + H(+) [RHEA:42640]
  a 2-methoxy-6-(all-trans-polyprenyl)benzene-1,4-diol + S-adenosyl-L-methionine = a 5-methoxy-2-methyl-3-(all-trans-polyprenyl)benzene-1,4-diol + S-adenosyl-L-homocysteine + H(+) [RHEA:28286]

Pathway: menaquinone biosynthesis (quinol/quinone metabolism) in Nitrosomonas cryotolerans ATCC 49181.
